Protein ubiquitination in Muntiacus muntjak

Class: Protein modification. Proteins placed by automatic annotation (unreviewed entries).

Member: small monomeric GTPase (EC 3.6.5.2). Genes: FD754_015898 (A0A5N3VP63), FD754_003209 (A0A5N3WC34)
  GTP + H2O = GDP + phosphate + H(+) [RHEA:19669]
Member: non-specific serine/threonine protein kinase (EC 2.7.11.1). Genes: FD754_006274 (A0A5N3WMS9)
  L-threonyl-[protein] + ATP = O-phospho-L-threonyl-[protein] + ADP + H(+) [RHEA:46608]
  L-seryl-[protein] + ATP = O-phospho-L-seryl-[protein] + ADP + H(+) [RHEA:17989]
Member. Genes: FD754_009665 (A0A5N3WUC3)
  L-glutamyl-[protein] + NAD(+) = 5-O-(ADP-D-ribosyl)-L-glutamyl-[protein] + nicotinamide [RHEA:58224]
Other members. Genes: FD754_025622 (A0A5N3UHS5), FD754_023258 (A0A5N3UUT3), FD754_018160 (A0A5N3UWN1), FD754_018195 (A0A5N3UWY3), FD754_018401 (A0A5N3UXF1), FD754_018257 (A0A5N3UY59), FD754_018706 (A0A5N3UZB3), FD754_019133 (A0A5N3UZG7), FD754_018707 (A0A5N3UZR8), FD754_019293 (A0A5N3UZY1), FD754_019077 (A0A5N3V0Z8), FD754_019729 (A0A5N3V103), FD754_019778 (A0A5N3V132), FD754_019645 (A0A5N3V136), FD754_019862 (A0A5N3V1C8), FD754_019923 (A0A5N3V1M4), FD754_019814 (A0A5N3V1P2), FD754_020040 (A0A5N3V1U7), FD754_020149 (A0A5N3V267), FD754_020738 (A0A5N3V3P6), FD754_020772 (A0A5N3V3W5), FD754_020769 (A0A5N3V3X1), FD754_021172 (A0A5N3V506), FD754_021199 (A0A5N3V553), FD754_020666 (A0A5N3V591), FD754_021388 (A0A5N3V5E6), FD754_021214 (A0A5N3V5Q6), FD754_021712 (A0A5N3V6G2), FD754_021880 (A0A5N3V706), FD754_021983 (A0A5N3V7A4), FD754_021904 (A0A5N3V7S0), FD754_022278 (A0A5N3V7V2), FD754_021377 (A0A5N3V7W2), FD754_022318 (A0A5N3V7Y7), FD754_022295 (A0A5N3V8F8), FD754_022395 (A0A5N3V8R0), FD754_022006 (A0A5N3V9B6), FD754_022693 (A0A5N3V9F3), FD754_011158 (A0A5N3VAR8), FD754_011396 (A0A5N3VB88), FD754_011405 (A0A5N3VBT7), FD754_011618 (A0A5N3VC33), FD754_011082 (A0A5N3VCT6), FD754_011122 (A0A5N3VCW8), FD754_012136 (A0A5N3VDC7), FD754_011482 (A0A5N3VDX2), FD754_012082 (A0A5N3VFQ2), FD754_012801 (A0A5N3VFR3), FD754_012472 (A0A5N3VGU9), FD754_013464 (A0A5N3VH18), FD754_013428 (A0A5N3VH46), FD754_013638 (A0A5N3VHQ0), FD754_012763 (A0A5N3VIH6), FD754_013994 (A0A5N3VIJ9), FD754_014399 (A0A5N3VK46), FD754_014320 (A0A5N3VK94), FD754_015574 (A0A5N3VN71), FD754_014892 (A0A5N3VNS1), FD754_016004 (A0A5N3VPE3), FD754_015865 (A0A5N3VPN2), FD754_016214 (A0A5N3VQ07), FD754_016189 (A0A5N3VQD6), FD754_016211 (A0A5N3VQE3), FD754_016145 (A0A5N3VQJ6), FD754_016697 (A0A5N3VR79), FD754_016867 (A0A5N3VRQ3), FD754_016595 (A0A5N3VRU5), FD754_016062 (A0A5N3VS77), FD754_017646 (A0A5N3VTT3), FD754_017706 (A0A5N3VTZ6), FD754_017974 (A0A5N3VVG5), FD754_000066 (A0A5N3W2I2), FD754_000258 (A0A5N3W3G4), FD754_000377 (A0A5N3W3N8), FD754_000419 (A0A5N3W479), FD754_000560 (A0A5N3W4I1), FD754_000689 (A0A5N3W4Z1), FD754_000001 (A0A5N3W589), FD754_001557 (A0A5N3W6X4), FD754_001727 (A0A5N3W7D3), FD754_001740 (A0A5N3W808), FD754_002185 (A0A5N3W8K3), FD754_002053 (A0A5N3W9K0), FD754_001222 (A0A5N3W9P2), FD754_002450 (A0A5N3WA19), FD754_001832 (A0A5N3WBH1), FD754_002112 (A0A5N3WCA1), FD754_003340 (A0A5N3WCJ0), FD754_003666 (A0A5N3WCP4), FD754_003509 (A0A5N3WCZ3), FD754_002831 (A0A5N3WDA4), FD754_003868 (A0A5N3WDA9), FD754_003031 (A0A5N3WDV5), FD754_004126 (A0A5N3WDY8), FD754_003949 (A0A5N3WE69), FD754_002912 (A0A5N3WEL8), FD754_003743 (A0A5N3WEU2), FD754_003062 (A0A5N3WF31), FD754_004548 (A0A5N3WF75), FD754_004300 (A0A5N3WFA5), FD754_005078 (A0A5N3WGN4), FD754_005308 (A0A5N3WHB0), FD754_004331 (A0A5N3WHI3), FD754_003912 (A0A5N3WHI5), FD754_005375 (A0A5N3WHJ1), FD754_005270 (A0A5N3WI19), RNF168 (FD754_005608, A0A5N3WI43), FD754_005708 (A0A5N3WIC9), FD754_005737 (A0A5N3WIJ3), FD754_005787 (A0A5N3WIP3), FD754_005996 (A0A5N3WJ93), FD754_005243 (A0A5N3WJD5), FD754_006246 (A0A5N3WK05), FD754_006119 (A0A5N3WKF9), FD754_006557 (A0A5N3WKY3), FD754_006795 (A0A5N3WLE5), FD754_005801 (A0A5N3WLM4), FD754_006878 (A0A5N3WLN2), FD754_006895 (A0A5N3WLN9), FD754_005352 (A0A5N3WLT5), FD754_005951 (A0A5N3WM07), FD754_007025 (A0A5N3WM21), FD754_006131 (A0A5N3WMH6), FD754_006304 (A0A5N3WMV7), FD754_007536 (A0A5N3WNK4), FD754_006614 (A0A5N3WNR7), FD754_006102 (A0A5N3WNW8), FD754_006122 (A0A5N3WNY7), FD754_007737 (A0A5N3WPG4), FD754_007670 (A0A5N3WPT8), FD754_008340 (A0A5N3WRR4), FD754_007671 (A0A5N3WRX0), FD754_008866 (A0A5N3WSB0), FD754_008599 (A0A5N3WSQ6), FD754_008193 (A0A5N3WT06), FD754_009100 (A0A5N3WTV1), FD754_009150 (A0A5N3WU02), FD754_009666 (A0A5N3WUL2), FD754_008811 (A0A5N3WV59), FD754_009787 (A0A5N3WVF9), FD754_009857 (A0A5N3WVM4), FD754_009061 (A0A5N3WVV9), FD754_010206 (A0A5N3WW52), FD754_010375 (A0A5N3WWE1), FD754_010678 (A0A5N3WXB8), FD754_010805 (A0A5N3WXI6), FD754_010310 (A0A5N3WXJ6), FD754_010828 (A0A5N3WXR5), FD754_010891 (A0A5N3X0Y0), FD754_010632 (A0A5N3X224)
